Organism: Sphingorhabdus lacus. Proteins placed by automatic annotation (unreviewed entries).

Sub-pathway: L-glutamate and succinate from L-arginine
Step 2 of 5: N-succinylarginine dihydrolase (EC 3.5.3.23). Genes: astB (EUU25_05855, A0A6I6L6B2), astB (EUU25_08725, A0A6I6L9H9)
  N(2)-succinyl-L-arginine + 2 H2O + 2 H(+) = N(2)-succinyl-L-ornithine + 2 NH4(+) + CO2 [RHEA:19533]

Pathway: L-arginine degradation via AST pathway (amino-acid degradation) in Sphingorhabdus lacus.
